Inositol phosphate metabolism in Pseudomonas psychrophila RGCB 166
Subsystem of AGORA2 Pseudomonas psychrophila RGCB 166, a genome-scale metabolic model of Pseudomonas psychrophila RGCB 166, version 2.01. It holds 3 reactions and 1 gene.
Reactions are grouped by the subsystem they have in other AGORA2 strains.

- H2O + 1D-myo-inositol 1-phosphate(2-) → myo-inositol + phosphate in the cytoplasm. Myo-Inositol 1-Phosphatase (EC 3.1.3.25), encoded by TU76_RS04070.
- H2O + 1D-myo-inositol 3-phosphate(2-) → myo-inositol + phosphate in the cytoplasm. Myo-Inositol 3-Phosphatase (EC 3.1.3.25), encoded by TU76_RS04070.
- H2O + 1D-myo-inositol 4-phosphate(2-) → myo-inositol + phosphate in the cytoplasm. Myo-Inositol 4-Phosphatase (EC 3.1.3.25), encoded by TU76_RS04070.